Organism: Hordeum vulgare
Source: MapMan bin assignment (PLAZA 5.0)

Genes assigned to this bin (1):
- Horvu_MOREX_6H01G139300

MapMan bin: RNA processing > pre-mRNA splicing > U2-type-intron-specific major spliceosome > U2 small nuclear ribonucleoprotein particle (snRNP) > splicing factor 3B complex > component SF3B1
Identifier: 16.2.1.2.4.1
Parent bin: RNA processing > pre-mRNA splicing > U2-type-intron-specific major spliceosome > U2 small nuclear ribonucleoprotein particle (snRNP) > splicing factor 3B complex
